Organism: Trichoderma harzianum CBS 226.95. Proteins placed by automatic annotation (unreviewed entries).

Sub-pathway: L-glutamate 5-semialdehyde from L-glutamate
Step 2 of 2: glutamate-5-semialdehyde dehydrogenase (EC 1.2.1.41). Genes: M431DRAFT_529775 (A0A2T4AJ09)
  L-glutamate 5-semialdehyde + phosphate + NADP(+) = L-glutamyl 5-phosphate + NADPH + H(+) [RHEA:19541]

Sub-pathway: L-glutamate 5-semialdehyde from L-ornithine
Step 1 of 1: ornithine aminotransferase (EC 2.6.1.13). Genes: M431DRAFT_9428 (A0A2T3ZZC2)
  a 2-oxocarboxylate + L-ornithine = L-glutamate 5-semialdehyde + an L-alpha-amino acid [RHEA:13877]

Sub-pathway: L-proline from L-glutamate 5-semialdehyde
Step 1 of 1: pyrroline-5-carboxylate reductase (EC 1.5.1.2). Genes: M431DRAFT_116859 (A0A2T4A980), M431DRAFT_74824 (A0A2T4AR41)
  L-proline + NADP(+) = (S)-1-pyrroline-5-carboxylate + NADPH + 2 H(+) [RHEA:14109]

Pathway: L-proline biosynthesis (amino-acid biosynthesis) in Trichoderma harzianum CBS 226.95.
